Organism: Rathayibacter tritici. Proteins placed by automatic annotation (unreviewed entries).

Member: glucose-1-phosphate adenylyltransferase (EC 2.7.7.27). Genes: glgC (A6122_1267, A0A161IZ12)
  alpha-D-glucose 1-phosphate + ATP + H(+) = ADP-alpha-D-glucose + diphosphate [RHEA:12120]
Member: maltokinase (EC 2.7.1.175). Genes: A6122_1670 (A0A160KTA9)
  D-maltose + ATP = alpha-maltose 1-phosphate + ADP + H(+) [RHEA:31915]
Other members. Genes: glgB (A6122_1466, A0A160KSU1)

Pathway: glycogen biosynthesis (glycan biosynthesis) in Rathayibacter tritici.
